Organism: Pedobacter heparinus DSM 2366. Proteins placed by automatic annotation (unreviewed entries).

Sub-pathway: dUMP from dCTP (dUTP route)
Step 2 of 2: dUTP diphosphatase (EC 3.6.1.23). Genes: dut (Phep_3841, C6XV24)
  dUTP + H2O = dUMP + diphosphate + H(+) [RHEA:10248]

Pathway: dUMP biosynthesis (pyrimidine metabolism) in Pedobacter heparinus DSM 2366.
